Acetyl-CoA biosynthesis in Aspergillus ibericus CBS 121593

Class: Metabolic intermediate biosynthesis. Proteins placed by automatic annotation (unreviewed entries).

Sub-pathway: acetyl-CoA from acetate
Step 1 of 2: acetate kinase (EC 2.7.2.1). Genes: BO80DRAFT_424448 (A0A395H5T0)
  acetate + ATP = acetyl phosphate + ADP [RHEA:11352]
